Urate degradation in Hansenula ciferrii

Class: Purine metabolism. Proteins placed by automatic annotation (unreviewed entries).

Sub-pathway: (S)-allantoin from urate
Step 1 of 3: factor independent urate hydroxylase (EC 1.7.3.3). Genes: BN7_2698 (K0KJJ7)
  urate + O2 + H2O = 5-hydroxyisourate + H2O2 [RHEA:21368]
